AMP biosynthesis via salvage pathway in Cnemophilus loriae

Class: Purine metabolism. Proteins placed by automatic annotation (unreviewed entries).

Sub-pathway: AMP from adenine
Step 1 of 1: adenine phosphoribosyltransferase (EC 2.4.2.7). Genes: Aprt (CNELOR_R06819, A0A7K8AG31)
  AMP + diphosphate = 5-phospho-alpha-D-ribose 1-diphosphate + adenine [RHEA:16609]

Sub-pathway: AMP from adenosine
Step 1 of 1: adenosine kinase (EC 2.7.1.20). Genes: Adk (CNELOR_R06718, A0A7K8BCD6)
  adenosine + ATP = AMP + ADP + H(+) [RHEA:20824]
